One subsystem of Photobacterium_phosphoreum_MAG_01_testmultiplegenomes (TheMEMOLab/SalmonMicrobialGenomeAtlas_SMGA), a genome-scale metabolic model of Photobacterium phosphoreum: 3 reactions and 3 genes.

1. biotin-[acetyl-CoA-carboxylase] ligase, irreversible
   Biotinyl-5-AMP + Diphosphate -> ATP + Biotin + H+  (cytosol)
   Genes: Photobacterium_phosphoreum_MAG_01__testmultiplegenomes.RAST.CDS.474

2. Holocarboxylase Synthestase (Biotin Protein Ligase)
   Apocarboxylase (Lys residue) + Biotinyl-5-AMP -> AMP + Holocarboxylase (biotin covalent bound to Lys residue of apoC) + H+  (cytosol)
   Genes: Photobacterium_phosphoreum_MAG_01__testmultiplegenomes.RAST.CDS.474

3. biotin-carboxyl-carrier-protein:carbon-dioxide ligase (ADP-forming)
   Holocarboxylase (biotin covalent bound to Lys residue of apoC) + ATP + Bicarbonate <-> ADP + Carboxybiotin-carboxyl-carrier protein + H+ + phosphate  (cytosol)
   Genes: Photobacterium_phosphoreum_MAG_01__testmultiplegenomes.RAST.CDS.410 and Photobacterium_phosphoreum_MAG_01__testmultiplegenomes.RAST.CDS.474 and Photobacterium_phosphoreum_MAG_01__testmultiplegenomes.RAST.CDS.409

Subsystem: Biotin metabolism